Regulon: Aqcoe7G314200 targets
Species: Aquilegia coerulea
Database: PlantRegMap
Method: promoter scan with the factor's binding motif, no further support

Genes with the motif in their promoter (488):
Aqcoe0008s0003, Aqcoe0008s0004, Aqcoe0008s0005, Aqcoe0018s0001, Aqcoe0099s0001, Aqcoe0127s0003, Aqcoe0203s0001, Aqcoe1205s0001, Aqcoe1G011900, Aqcoe1G012100, Aqcoe1G050300, Aqcoe1G059700, Aqcoe1G060100, Aqcoe1G061700, Aqcoe1G063300, Aqcoe1G063400, Aqcoe1G065900, Aqcoe1G066400, Aqcoe1G066500, Aqcoe1G068700, Aqcoe1G079100, Aqcoe1G086800, Aqcoe1G095800, Aqcoe1G096300, Aqcoe1G099100,
Aqcoe1G118400, Aqcoe1G143100, Aqcoe1G147100, Aqcoe1G148800, Aqcoe1G158800, Aqcoe1G174100, Aqcoe1G181200, Aqcoe1G191500, Aqcoe1G204700, Aqcoe1G205600, Aqcoe1G211000, Aqcoe1G219200, Aqcoe1G222300, Aqcoe1G242500, Aqcoe1G244000, Aqcoe1G244400, Aqcoe1G268100, Aqcoe1G271900, Aqcoe1G289900, Aqcoe1G294100, Aqcoe1G295800, Aqcoe1G302600, Aqcoe1G302700, Aqcoe1G303400, Aqcoe1G306400,
Aqcoe1G306600, Aqcoe1G315300, Aqcoe1G315900, Aqcoe1G320800, Aqcoe1G330300, Aqcoe1G332300, Aqcoe1G337800, Aqcoe1G356500, Aqcoe1G371600, Aqcoe1G373500, Aqcoe1G380700, Aqcoe1G385900, Aqcoe1G389400, Aqcoe1G390800, Aqcoe1G390900, Aqcoe1G393500, Aqcoe1G393700, Aqcoe1G424200, Aqcoe1G425800, Aqcoe1G433300, Aqcoe1G444600, Aqcoe1G446100, Aqcoe1G446600, Aqcoe1G451000, Aqcoe1G457000,
Aqcoe1G461200, Aqcoe1G465500, Aqcoe1G475900, Aqcoe1G483000, Aqcoe1G488200, Aqcoe1G491400, Aqcoe1G491500, Aqcoe1G493000, Aqcoe1G496500, Aqcoe1G499200, Aqcoe1G499500, Aqcoe1G501400, Aqcoe1G502200, Aqcoe2G011400, Aqcoe2G019400, Aqcoe2G021300, Aqcoe2G021800, Aqcoe2G022000, Aqcoe2G043800, Aqcoe2G046500, Aqcoe2G055000, Aqcoe2G065600, Aqcoe2G080600, Aqcoe2G101700, Aqcoe2G106200,
Aqcoe2G119300, Aqcoe2G120900, Aqcoe2G128100, Aqcoe2G130900, Aqcoe2G132500, Aqcoe2G140700, Aqcoe2G144000, Aqcoe2G145200, Aqcoe2G146300, Aqcoe2G148800, Aqcoe2G159500, Aqcoe2G163400, Aqcoe2G169900, Aqcoe2G172700, Aqcoe2G174600, Aqcoe2G179800, Aqcoe2G184900, Aqcoe2G185000, Aqcoe2G191600, Aqcoe2G201200, Aqcoe2G202500, Aqcoe2G203200, Aqcoe2G205700, Aqcoe2G211900, Aqcoe2G215900,
Aqcoe2G217400, Aqcoe2G247100, Aqcoe2G253400, Aqcoe2G256600, Aqcoe2G260800, Aqcoe2G263100, Aqcoe2G273900, Aqcoe2G290800, Aqcoe2G292700, Aqcoe2G309400, Aqcoe2G312600, Aqcoe2G326500, Aqcoe2G329300, Aqcoe2G333500, Aqcoe2G346100, Aqcoe2G346800, Aqcoe2G351000, Aqcoe2G351700, Aqcoe2G357700, Aqcoe2G371900, Aqcoe2G372000, Aqcoe2G383700, Aqcoe2G387700, Aqcoe2G402200, Aqcoe2G404100,
Aqcoe2G408500, Aqcoe2G408600, Aqcoe2G408700, Aqcoe2G432500, Aqcoe3G003500, Aqcoe3G017100, Aqcoe3G022100, Aqcoe3G033400, Aqcoe3G034900, Aqcoe3G038900, Aqcoe3G044200, Aqcoe3G078200, Aqcoe3G079500, Aqcoe3G081500, Aqcoe3G089700, Aqcoe3G095000, Aqcoe3G099900, Aqcoe3G108300, Aqcoe3G115900, Aqcoe3G116400, Aqcoe3G121100, Aqcoe3G133700, Aqcoe3G138200, Aqcoe3G154900, Aqcoe3G159500,
Aqcoe3G188100, Aqcoe3G188300, Aqcoe3G189000, Aqcoe3G190000, Aqcoe3G207000, Aqcoe3G216800, Aqcoe3G219600, Aqcoe3G220600, Aqcoe3G232100, Aqcoe3G234300, Aqcoe3G236000, Aqcoe3G238000, Aqcoe3G247600, Aqcoe3G250400, Aqcoe3G250600, Aqcoe3G254600, Aqcoe3G255300, Aqcoe3G263100, Aqcoe3G269000, Aqcoe3G281100, Aqcoe3G289200, Aqcoe3G291100, Aqcoe3G300500, Aqcoe3G300700, Aqcoe3G301400,
Aqcoe3G314800, Aqcoe3G314900, Aqcoe3G330500, Aqcoe3G333400, Aqcoe3G341200, Aqcoe3G341300, Aqcoe3G352300, Aqcoe3G354800, Aqcoe3G355900, Aqcoe3G364800, Aqcoe3G372800, Aqcoe3G381800, Aqcoe3G384800, Aqcoe3G393900, Aqcoe3G401300, Aqcoe3G401500, Aqcoe3G406000, Aqcoe3G412300, Aqcoe3G424600, Aqcoe3G429400, Aqcoe3G430300, Aqcoe3G434800, Aqcoe3G434900, Aqcoe4G001100, Aqcoe4G010300,
Aqcoe4G014900, Aqcoe4G022800, Aqcoe4G031900, Aqcoe4G033100, Aqcoe4G041300, Aqcoe4G068200, Aqcoe4G071900, Aqcoe4G078300, Aqcoe4G087700, Aqcoe4G088000, Aqcoe4G095500, Aqcoe4G100700, Aqcoe4G105800, Aqcoe4G108600, Aqcoe4G119000, Aqcoe4G121200, Aqcoe4G125400, Aqcoe4G126000, Aqcoe4G146200, Aqcoe4G165700, Aqcoe4G168000, Aqcoe4G177100, Aqcoe4G182200, Aqcoe4G184100, Aqcoe4G187200,
Aqcoe4G192800, Aqcoe4G201500, Aqcoe4G208700, Aqcoe4G214800, Aqcoe4G215500, Aqcoe4G215700, Aqcoe4G216400, Aqcoe4G237700, Aqcoe4G239400, Aqcoe4G239900, Aqcoe4G257100, Aqcoe4G263300, Aqcoe4G299200, Aqcoe4G306000, Aqcoe4G307400, Aqcoe4G311300, Aqcoe5G003700, Aqcoe5G003800, Aqcoe5G010700, Aqcoe5G017500, Aqcoe5G027400, Aqcoe5G034400, Aqcoe5G046000, Aqcoe5G048200, Aqcoe5G054300,
Aqcoe5G056500, Aqcoe5G059900, Aqcoe5G066000, Aqcoe5G074400, Aqcoe5G091300, Aqcoe5G093900, Aqcoe5G108200, Aqcoe5G116200, Aqcoe5G120000, Aqcoe5G127300, Aqcoe5G128600, Aqcoe5G152400, Aqcoe5G156100, Aqcoe5G161000, Aqcoe5G167700, Aqcoe5G175000, Aqcoe5G182900, Aqcoe5G190100, Aqcoe5G191500, Aqcoe5G192900, Aqcoe5G196900, Aqcoe5G199800, Aqcoe5G199900, Aqcoe5G206500, Aqcoe5G209100,
Aqcoe5G223500, Aqcoe5G227600, Aqcoe5G250200, Aqcoe5G253000, Aqcoe5G254900, Aqcoe5G267900, Aqcoe5G268000, Aqcoe5G270300, Aqcoe5G277100, Aqcoe5G281500, Aqcoe5G288600, Aqcoe5G293000, Aqcoe5G302500, Aqcoe5G303400, Aqcoe5G307200, Aqcoe5G308000, Aqcoe5G332400, Aqcoe5G348900, Aqcoe5G357100, Aqcoe5G361600, Aqcoe5G363200, Aqcoe5G367800, Aqcoe5G378500, Aqcoe5G381600, Aqcoe5G384700,
Aqcoe5G386100, Aqcoe5G389200, Aqcoe5G399900, Aqcoe5G400000, Aqcoe5G408100, Aqcoe5G409900, Aqcoe5G410200, Aqcoe5G420200, Aqcoe5G424200, Aqcoe5G424300, Aqcoe5G427400, Aqcoe5G429800, Aqcoe5G434600, Aqcoe5G440100, Aqcoe5G453000, Aqcoe5G453800, Aqcoe5G465800, Aqcoe5G470600, Aqcoe6G000500, Aqcoe6G000700, Aqcoe6G001900, Aqcoe6G002200, Aqcoe6G012800, Aqcoe6G016200, Aqcoe6G018000,
Aqcoe6G021700, Aqcoe6G023900, Aqcoe6G028100, Aqcoe6G036800, Aqcoe6G036900, Aqcoe6G053000, Aqcoe6G054600, Aqcoe6G063400, Aqcoe6G067500, Aqcoe6G069100, Aqcoe6G069500, Aqcoe6G072000, Aqcoe6G081900, Aqcoe6G090900, Aqcoe6G093000, Aqcoe6G111700, Aqcoe6G112100, Aqcoe6G113000, Aqcoe6G113700, Aqcoe6G114200, Aqcoe6G122000, Aqcoe6G138500, Aqcoe6G170900, Aqcoe6G171500, Aqcoe6G177800,
Aqcoe6G189700, Aqcoe6G190400, Aqcoe6G197900, Aqcoe6G200700, Aqcoe6G210400, Aqcoe6G224700, Aqcoe6G232500, Aqcoe6G234400, Aqcoe6G235300, Aqcoe6G242600, Aqcoe6G247300, Aqcoe6G263000, Aqcoe6G263200, Aqcoe6G265500, Aqcoe6G269400, Aqcoe6G273300, Aqcoe6G301100, Aqcoe6G310400, Aqcoe6G319300, Aqcoe7G006300, Aqcoe7G020300, Aqcoe7G020500, Aqcoe7G034300, Aqcoe7G035500, Aqcoe7G037900,
Aqcoe7G040200, Aqcoe7G041300, Aqcoe7G042300, Aqcoe7G046700, Aqcoe7G047300, Aqcoe7G052500, Aqcoe7G053500, Aqcoe7G060400, Aqcoe7G065300, Aqcoe7G069100, Aqcoe7G071900, Aqcoe7G072000, Aqcoe7G073100, Aqcoe7G073300, Aqcoe7G079900, Aqcoe7G080700, Aqcoe7G081300, Aqcoe7G090400, Aqcoe7G097800, Aqcoe7G097900, Aqcoe7G100600, Aqcoe7G101600, Aqcoe7G102600, Aqcoe7G106100, Aqcoe7G107700,
Aqcoe7G109500, Aqcoe7G111300, Aqcoe7G111500, Aqcoe7G114600, Aqcoe7G124200, Aqcoe7G126900, Aqcoe7G131600, Aqcoe7G135700, Aqcoe7G135800, Aqcoe7G137500, Aqcoe7G137600, Aqcoe7G141000, Aqcoe7G145600, Aqcoe7G150700, Aqcoe7G151200, Aqcoe7G153300, Aqcoe7G165000, Aqcoe7G169400, Aqcoe7G173200, Aqcoe7G194100, Aqcoe7G204800, Aqcoe7G207200, Aqcoe7G221900, Aqcoe7G227400, Aqcoe7G233000,
Aqcoe7G241300, Aqcoe7G251700, Aqcoe7G260200, Aqcoe7G262300, Aqcoe7G264300, Aqcoe7G268900, Aqcoe7G274700, Aqcoe7G275500, Aqcoe7G278100, Aqcoe7G279200, Aqcoe7G281700, Aqcoe7G285700, Aqcoe7G289100, Aqcoe7G289200, Aqcoe7G292200, Aqcoe7G297500, Aqcoe7G311200, Aqcoe7G319900, Aqcoe7G327000, Aqcoe7G327100, Aqcoe7G338800, Aqcoe7G346600, Aqcoe7G352200, Aqcoe7G354000, Aqcoe7G356600,
Aqcoe7G356700, Aqcoe7G357900, Aqcoe7G366500, Aqcoe7G378200, Aqcoe7G394600, Aqcoe7G405300, Aqcoe7G405700, Aqcoe7G409000, Aqcoe7G409900, Aqcoe7G411300, Aqcoe7G428000, Aqcoe7G432300, Aqcoe7G438300
